Alanine and Aspartate Metabolism in Anaeroarcus burkinensis DSM 6283
Subsystem of EMBL GEMs Anaeroarcus burkinensis DSM 6283, a genome-scale metabolic model of Anaeroarcus burkinensis DSM 6283. It holds 6 reactions and 12 genes.
The model file names no subsystems; reactions are grouped by the subsystem or pathway that their identifiers have in BiGG, VMH, KEGG or MetaCyc, so a group may be only a fragment of its pathway.

1. Alanine racemase (ALAR), EC 5.1.1.1
   L-Alanine ⇌ D-Alanine  (cytosol)
   Genes: WP_027938636.1

2. L-alanine transaminase (ALATA_L), EC 2.6.1.2
   2-Oxoglutarate + L-Alanine ⇌ L-Glutamate + Pyruvate  (cytosol)
   Genes: WP_018702600.1 or WP_027937416.1

3. Aspartate transaminase (ASPTA), EC 2.6.1.1
   2-Oxoglutarate + L-Aspartate ⇌ L-Glutamate + Oxaloacetate  (cytosol)
   Genes: WP_018703726.1 or WP_027937416.1 or WP_027937968.1 or WP_027938077.1 or WP_027938200.1 or WP_027938332.1 or WP_027938522.1

4. L-asparaginase (ASNN), EC 3.5.1.38
   L-Asparagine + H2O → L-Aspartate + Ammonium  (cytosol)
   Genes: WP_018702627.1

5. L-aspartase (ASPT), EC 4.3.1.1
   L-Aspartate → Fumarate + Ammonium  (cytosol)
   Genes: WP_018702617.1 or WP_018703106.1

6. L-asparaginase (ASNNpp), EC 3.5.1.38
   L-Asparagine + H2O → L-Aspartate + Ammonium  (periplasm)
   Genes: WP_018702627.1